Organism: Elaeis guineensis
Source: MapMan bin assignment (PLAZA 5.0)

Genes assigned to this bin (1):
- p5.00_sc00089_p0013

MapMan bin: Protein homeostasis > ubiquitin-proteasome system > membrane-associated protein degradation > ER-associated protein degradation (ERAD) > HRD1 E3 ubiquitin ligase complex > E3 ubiquitin ligase component HRD1
Identifier: 19.2.4.2.1.1
Parent bin: Protein homeostasis > ubiquitin-proteasome system > membrane-associated protein degradation > ER-associated protein degradation (ERAD) > HRD1 E3 ubiquitin ligase complex
